Organism: Orlajensenia leifsoniae. Proteins placed by automatic annotation (unreviewed entries).

Other members. Genes: efp (E4M00_05530, A0A4Y9R3W3)

Pathway: polypeptide chain elongation (protein biosynthesis) in Orlajensenia leifsoniae.
